Cobalamine/B12 biosynthesis in Catenulispora acidiphila DSM 44928

Genome GCF_000024025.1 (Actinomycetota); 19 of 24 orthologous groups present.

- CysG, Uroporphyrinogen-III C-methyltransferase (COG0007; EC 2.1.1.107): CACI_RS11560 (WP_012786532.1, 405 aa), CACI_RS41135 (WP_083796232.1, 591 aa)
  uroporphyrinogen III + 2 S-adenosyl-L-methionine = precorrin-2 + 2 S-adenosyl-L-homocysteine + H(+)
- CobF, Precorrin-2 methylase (COG2243; EC 2.1.1.130): CACI_RS29905 (WP_015794622.1, 248 aa), CACI_RS34590 (WP_015795546.1, 261 aa)
  precorrin-2 + S-adenosyl-L-methionine = precorrin-3A + S-adenosyl-L-homocysteine + H(+)
- CobJ, Precorrin-3B methylase (COG1010; EC 2.1.1.131): CACI_RS51540 (WP_015794619.1, 810 aa)
  precorrin-3B + S-adenosyl-L-methionine = precorrin-4 + S-adenosyl-L-homocysteine + 3 H(+)
- CobM, Precorrin-4 methylase (COG2875; EC 2.1.1.133;EC 2.1.1.271): CACI_RS29900 (WP_015794621.1, 275 aa)
  precorrin-4 + S-adenosyl-L-methionine = precorrin-5 + S-adenosyl-L-homocysteine; Co-precorrin-4 + S-adenosyl-L-methionine = Co-precorrin-5A + S-adenosyl-L-homocysteine + H(+)
- CobK, Precorrin-6x reductase (COG2099; EC 1.3.1.54): CACI_RS34595 (WP_015795547.1, 250 aa)
  precorrin-6B + NADP(+) = precorrin-6A + NADPH + 2 H(+)
- CobL, Precorrin-6B methylase 1 (COG2241; EC 2.1.1.132): CACI_RS29895 (WP_015794620.1, 397 aa), CACI_RS51085 (WP_012786530.1, 428 aa)
  precorrin-6B + 2 S-adenosyl-L-methionine = precorrin-8X + 2 S-adenosyl-L-homocysteine + CO2 + 3 H(+)
- CobL, Precorrin-6B methylase 2 (COG2242; EC 2.1.1.132): CACI_RS29895 (WP_015794620.1, 397 aa), CACI_RS51085 (WP_012786530.1, 428 aa)
  precorrin-6B + 2 S-adenosyl-L-methionine = precorrin-8X + 2 S-adenosyl-L-homocysteine + CO2 + 3 H(+)
- CobH, Precorrin-8X methylmutase CbiC/CobH (COG2082; EC 5.4.99.61): CACI_RS29885 (WP_015794618.1, 209 aa)
  precorrin-8X + 3 H(+) = hydrogenobyrinate
- CobB, Cobyrinic acid a,c-diamide synthase (COG1797; EC 6.3.5.9;EC6.3.5.11): CACI_RS29910 (WP_015794623.1, 456 aa)
  hydrogenobyrinate + 2 L-glutamine + 2 ATP + 2 H2O = hydrogenobyrinate a,c-diamide + 2 L-glutamate + 2 ADP + 2 phosphate + 2 H(+); cob(II)yrinate + 2 L-glutamine + 2 ATP + 2 H2O = cob(II)yrinate a,c diamide + 2 L-glutamate + 2 ADP + 2 phosphate + 2 H(+)
- CobN, Cobalamin biosynthesis protein CobN, Mg-chelatase (COG1429; EC 6.6.1.2): CACI_RS30345 (WP_015794709.1, 1238 aa)
  hydrogenobyrinate a,c-diamide + Co(2+) + ATP + H2O = cob(II)yrinate a,c diamide + ADP + phosphate + 5 H(+)
- BtuR, ATP:corrinoid adenosyltransferase (COG2109; EC 2.5.1.17): CACI_RS29915 (WP_015794624.1, 206 aa)
  (1) 2 cob(II)alamin + reduced [electron-transfer flavoprotein] + 2 ATP = 2 adenosylcob(III)alamin + 2 triphosphate + oxidized [electron-transfer flavoprotein] + 3 H(+). (2) 2 cob(II)yrinate a,c diamide + reduced [electron-transfer flavoprotein] + 2 ATP = 2 adenosylcob(III)yrinate a,c-diamide + 2 triphosphate + oxidized [electron-transfer flavoprotein] + 3 H(+)
- PduO, Cob(II)alamin adenosyltransferase (COG2096; EC 2.5.1.17): CACI_RS06055 (WP_012785440.1, 199 aa)
  (1) 2 cob(II)alamin + reduced [electron-transfer flavoprotein] + 2 ATP = 2 adenosylcob(III)alamin + 2 triphosphate + oxidized [electron-transfer flavoprotein] + 3 H(+). (2) 2 cob(II)yrinate a,c diamide + reduced [electron-transfer flavoprotein] + 2 ATP = 2 adenosylcob(III)yrinate a,c-diamide + 2 triphosphate + oxidized [electron-transfer flavoprotein] + 3 H(+)
- CobQ, Cobyric acid synthase (COG1492; EC 6.3.5.10): CACI_RS29840 (WP_015794609.1, 529 aa)
  adenosylcob(III)yrinate a,c-diamide + 4 L-glutamine + 4 ATP + 4 H2O = adenosylcob(III)yrate + 4 L-glutamate + 4 ADP + 4 phosphate + 4 H(+)
- CbiB, Cobalamin biosynthesis protein CobD/CbiB (COG1270; EC 6.3.1.10): CACI_RS30350 (WP_015794710.1, 314 aa)
  (1) (R)-1-aminopropan-2-yl phosphate + adenosylcob(III)yrate + ATP = adenosylcob(III)inamide phosphate + ADP + phosphate + H(+). (2) (R)-1-aminopropan-2-ol + adenosylcob(III)yrate + ATP = adenosylcob(III)inamide + ADP + phosphate + H(+)
- CobU, Adenosyl cobinamide kinase/adenosyl cobinamide phosphate guanylyltransferase (COG2087; EC 2.7.7.62;EC 2.7.1.156): CACI_RS09170 (WP_012786056.1, 181 aa)
  adenosylcob(III)inamide phosphate + GTP + H(+) = adenosylcob(III)inamide-GDP + diphosphate; (1) adenosylcob(III)inamide + GTP = adenosylcob(III)inamide phosphate + GDP + H(+). (2) adenosylcob(III)inamide + ATP = adenosylcob(III)inamide phosphate + ADP + H(+)
- CobS, Cobalamin synthase CobS (adenosylcobinamide-GDP ribazoletransferase) (COG0368; EC 2.7.8.26): CACI_RS09160 (WP_012786054.1, 259 aa)
  (1) alpha-ribazole + adenosylcob(III)inamide-GDP = adenosylcob(III)alamin + GMP + H(+). (2) alpha-ribazole 5'-phosphate + adenosylcob(III)inamide-GDP = adenosylcob(III)alamin 5'-phosphate + GMP + H(+)
- SirB, Sirohydrochlorin ferrochelatase (COG2138; EC 4.99.1.3): CACI_RS18440 (WP_015792341.1, 279 aa), CACI_RS29880 (WP_015794617.1, 288 aa), CACI_RS36485 (WP_015795937.1, 253 aa)
  (1) Co-sirohydrochlorin + 2 H(+) = sirohydrochlorin + Co(2+). (2) Co-precorrin-2 + 3 H(+) = precorrin-2 + Co(2+)
- CbiG, Cobalt-precorrin 5A hydrolase (COG2073; EC 3.7.1.12): CACI_RS51540 (WP_015794619.1, 810 aa)
  Co-precorrin-5A + H2O = Co-precorrin-5B + acetaldehyde + H(+)
- CobT, NaMN:DMB phosphoribosyltransferase (COG2038; EC 2.4.2.21): CACI_RS09165 (WP_012786055.1, 457 aa), CACI_RS52260 (WP_223297514.1, 811 aa)
  5,6-dimethylbenzimidazole + nicotinate beta-D-ribonucleotide = alpha-ribazole 5'-phosphate + nicotinate + H(+)
Not found in this genome: CobT2 (COG4547), CobY (COG2266), CbiK (COG4822), CbiD (COG1903), CbiZ (COG1865)
